A KEGG organism pathway
Organism: Thiomicrolovo zhangzhouensis (Prokaryotes > Bacteria > Campylobacterota > Thiomicrolovo)
Derived from the reference map by orthology, which does not show that the pathway is active here.
Only part of this genome's gene assignments is listed here.

[Reactions]
  D-Glucose 1-phosphate => UDP-glucose. UTP + D-Glucose 1-phosphate <=> Diphosphate + UDP-glucose (R00289, EC 2.7.7.9). Catalysed by UTP--glucose-1-phosphate uridylyltransferase: galU (WCX18_07845).
  D-Ribulose 5-phosphate <=> D-Xylulose 5-phosphate (R01529, EC 5.1.3.1). Catalysed by ribulose-phosphate 3-epimerase: rpe (WCX18_02230).

The pathway described above: Pentose and glucuronate interconversions - Thiomicrolovo zhangzhouensis
KEGG pathway tzh00040
Class: Metabolism > Carbohydrate metabolism
